Pathway: Chloroalkane and chloroalkene degradation - Pseudarthrobacter chlorophenolicus
KEGG pathway ach00625
Organism: Pseudarthrobacter chlorophenolicus (Prokaryotes > Bacteria > Actinomycetota > Pseudarthrobacter)
The steps and any description are KEGG's general ones. This genome's genes are matched to them by orthology.
Class: Metabolism > Xenobiotics biodegradation and metabolism

[Reactions]
  Formaldehyde => Formate. Formaldehyde + NAD+ + H2O <=> Formate + NADH + H+ (R00604, EC 1.2.1.46). Catalysed by glutathione-independent formaldehyde dehydrogenase: Achl_1013, Achl_3691.
  Chloroacetaldehyde => Chloroacetic acid. Chloroacetaldehyde + NAD+ + H2O <=> Chloroacetic acid + NADH + H+ (R05286, EC 1.2.1.3). Catalysed by aldehyde dehydrogenase (NAD+): Achl_3333.
  trans-3-Chloro-2-propene-1-ol => trans-3-Chloroallyl aldehyde. trans-3-Chloro-2-propene-1-ol + NAD+ <=> trans-3-Chloroallyl aldehyde + NADH + H+ (R05233, EC 1.1.1.1). Catalysed by alcohol dehydrogenase, propanol-preferring: Achl_1768, Achl_2787.
  trans-3-Chloroallyl aldehyde => trans-3-Chloroacrylic acid. trans-3-Chloroallyl aldehyde + H2O <=> trans-3-Chloroacrylic acid + 2 H+ (R05237, EC 1.2.1.3). Catalysed by aldehyde dehydrogenase (NAD+): Achl_3333.
  cis-3-Chloro-2-propene-1-ol => cis-3-Chloroallyl aldehyde. cis-3-Chloro-2-propene-1-ol + NAD+ <=> cis-3-Chloroallyl aldehyde + NADH + H+ (R05234, EC 1.1.1.1). Catalysed by alcohol dehydrogenase, propanol-preferring: Achl_1768, Achl_2787.
  cis-3-Chloroallyl aldehyde => cis-3-Chloroacrylic acid. cis-3-Chloroallyl aldehyde + H2O <=> cis-3-Chloroacrylic acid + 2 H+ (R05238, EC 1.2.1.3). Catalysed by aldehyde dehydrogenase (NAD+): Achl_3333.
